UDP-N-acetyl-alpha-D-glucosamine biosynthesis in Natronomonas salsuginis

Class: Nucleotide-sugar biosynthesis. Proteins placed by automatic annotation (unreviewed entries).

Sub-pathway: UDP-N-acetyl-alpha-D-glucosamine from N-acetyl-alpha-D-glucosamine 1-phosphate
Step 1 of 1: UDP-N-acetylglucosamine diphosphorylase (EC 2.7.7.23); glucosamine-1-phosphate N-acetyltransferase (EC 2.3.1.157). Genes: DM868_13715 (A0A4U5JF65)
  N-acetyl-alpha-D-glucosamine 1-phosphate + UTP + H(+) = UDP-N-acetyl-alpha-D-glucosamine + diphosphate [RHEA:13509]
  alpha-D-glucosamine 1-phosphate + acetyl-CoA = N-acetyl-alpha-D-glucosamine 1-phosphate + CoA + H(+) [RHEA:13725]
